RNA polymerase - Gloeobacter violaceus
KEGG pathway gvi03020
Organism: Gloeobacter violaceus (Prokaryotes > Bacteria > Cyanobacteriota > Gloeobacter)
The steps and any description are KEGG's general ones. This genome's genes are matched to them by orthology.
Class: Genetic Information Processing > Transcription

Genes:
- rpoB (glr2283): ORF_ID:glr2283 [K03043; EC 2.7.7.6]
- rpoC1 (glr4277): ORF_ID:glr4277 [K03046; EC 2.7.7.6]
- rpoC2 (glr4278): ORF_ID:glr4278 [K03046; EC 2.7.7.6]
- rpoA (gll3571): ORF_ID:gll3571 [K03040; EC 2.7.7.6]
- ORF_ID:gsl1620 (gsl1620): hypothetical protein [K03060; EC 2.7.7.6]
